A KEGG organism pathway
Organism: Planococcus shenhongbingii (Prokaryotes > Bacteria > Bacilli > Planococcus)
The steps and any description are KEGG's general ones. This genome's genes are matched to them by orthology.

## Reactions
Methylphosphonate => alpha-D-Ribose 1-methylphosphonate 5-triphosphate. ATP + Methylphosphonate <=> alpha-D-Ribose 1-methylphosphonate 5-triphosphate + Adenine (R10185, EC 2.7.8.37). Catalysed by alpha-D-ribose 1-methylphosphonate 5-triphosphate synthase subunit PhnL: phnL (QWY16_18245); alpha-D-ribose 1-methylphosphonate 5-triphosphate synthase subunit PhnI: QWY16_18265; alpha-D-ribose 1-methylphosphonate 5-triphosphate synthase subunit PhnH: phnH (QWY16_18270); alpha-D-ribose 1-methylphosphonate 5-triphosphate synthase subunit PhnG: phnG (QWY16_18275).
alpha-D-Ribose 1-methylphosphonate 5-triphosphate => alpha-D-Ribose 1-methylphosphonate 5-phosphate. alpha-D-Ribose 1-methylphosphonate 5-triphosphate + H2O <=> alpha-D-Ribose 1-methylphosphonate 5-phosphate + Diphosphate (R10186, EC 3.6.1.63). Catalysed by alpha-D-ribose 1-methylphosphonate 5-triphosphate diphosphatase: phnM (QWY16_18250).
alpha-D-Ribose 1-methylphosphonate 5-phosphate => Methane + alpha-D-Ribose 1,2-cyclic phosphate 5-phosphate. alpha-D-Ribose 1-methylphosphonate 5-phosphate + S-Adenosyl-L-methionine + Reduced acceptor <=> alpha-D-Ribose 1,2-cyclic phosphate 5-phosphate + Methane + L-Methionine + 5'-Deoxyadenosine + Acceptor (R10204, EC 4.7.1.1). Catalysed by alpha-D-ribose 1-methylphosphonate 5-phosphate C-P lyase: QWY16_18260.
alpha-D-Ribose 1,2-cyclic phosphate 5-phosphate => D-Ribose 2,5-bisphosphate. alpha-D-Ribose 1,2-cyclic phosphate 5-phosphate + H2O <=> D-Ribose 2,5-bisphosphate (R10972, EC 3.1.4.57). Catalysed by phosphoribosyl 1,2-cyclic phosphate 1,2-diphosphodiesterase: QWY16_18240.
D-Ribose 2,5-bisphosphate => D-Ribose 5-phosphate. D-Ribose 2,5-bisphosphate + H2O <=> D-Ribose 5-phosphate + Orthophosphate (R10973, EC 3.1.4.57). Catalysed by phosphoribosyl 1,2-cyclic phosphate 1,2-diphosphodiesterase: QWY16_18240.

## Compounds on the reference map, across all species
Pyruvate; Acetate; Glycine; Formate; Phosphoenolpyruvate; Acetaldehyde; D-Ribose 5-phosphate; D-Ribose 1,5-bisphosphate; Methane; 3-Phosphonopyruvate; Phosphonoacetaldehyde; 2-Aminoethylphosphonate; L-Phosphinothricin; 2-Amino-3-phosphonopropanoate; CMP-2-aminoethylphosphonate; CMP-N-trimethyl-2-aminoethylphosphonate; Diacylglyceryl-2-aminoethylphosphonate; Diacylglyceryl-N-trimethyl-2-aminoethylphosphonate; Lipophosphonoglycan; (2-Amino-1-hydroxyethyl)phosphonate; N-Monomethyl-2-aminoethylphosphonate; N-Dimethyl-2-aminoethylphosphonate; Ceramide 2-aminoethylphosphonate; Phosphonoacetate; Ciliatocholate; 1-Carboxyvinyl carboxyphosphonate; 3-(Hydrohydroxyphosphoryl)pyruvate; 2-Hydroxyethylphosphonate; Hydroxymethylphosphonate; Phosphonoformate; Bialaphos; N-Trimethyl-2-aminoethylphosphonate; Rhizocticin B; 2-Oxo-4-phosphonobutanoate; FR 900098; Formylphosphonate; Rhizocticin A; Phosphonoformyl-CMP; 2-Phosphinomethylmalate; Deamino-alpha-keto-demethylphosphinothricin; N-Acetyldemethylphosphinothricin; N-Acetyldemethylphosphinothricin tripeptide; N-Acetylbialaphos; N-Acetylphosphinothricin; Rhizocticin C; Rhizocticin D; Demethylphosphinothricin; Methylphosphonate; alpha-D-Ribose 1-methylphosphonate 5-triphosphate; alpha-D-Ribose 1-methylphosphonate 5-phosphate; alpha-D-Ribose 1,2-cyclic phosphate 5-phosphate; D-Ribose 2,5-bisphosphate; 3-Phosphinomethylmalate; 2-Acetamidoethylphosphonate; N-Ethylacetamide; (R)-2-(Phosphonomethyl)malate; (1R)-(2-Amino-1-hydroxyethyl)phosphonate

The pathway described above: Phosphonate and phosphinate metabolism - Planococcus shenhongbingii
KEGG pathway pshe00440
Class: Metabolism > Metabolism of other amino acids

Natural products containing carbon-phosphorous bonds, so-called C-P compounds, are derivatives of phosphonate and phosphinate with substitution of alkyl group for hydrogen of phosphorus-hydrogen bonds. C-P compounds have been found in many organisms, but only protists and bacteria, mostly Actinobacteria, have biosynthetic capacity. A common reaction in the biosynthetic pathway is C-P bond forming reaction from phosphoenolpyruvate (PEP) to phosphonopyruvate (PnPy) catalyzed by PEP phosphomutase. 2-Aminoethylphosphonate (AEP) is the most abundant C-P compound in the natural world. AEP derivatives include phosphonoprotein, phosphonoglycan, and phosphonolipid. Other known C-P compounds are bioactive substances used in medicine (antibiotics) and agriculture (herbicide) such as fosfomycin, FR-33289, rhizocticin, and bialaphos.

## Related pathways
Glycolysis / Gluconeogenesis; Pentose phosphate pathway; Glycine, serine and threonine metabolism
